L-methionine biosynthesis via de novo pathway in Agelaius phoeniceus

Class: Amino-acid biosynthesis. Proteins placed by automatic annotation (unreviewed entries).

Sub-pathway: L-methionine from L-homocysteine (MetH route)
Step 1 of 1: methionine synthase (EC 2.1.1.13). Genes: Mtr_0 (AGEPHO_R05075, A0A7K7K3T7)
  (6S)-5-methyl-5,6,7,8-tetrahydrofolate + L-homocysteine = (6S)-5,6,7,8-tetrahydrofolate + L-methionine [RHEA:11172]

Not placed at a step:
Other members. Genes: Bhmt (AGEPHO_R10889, A0A7K7JF68)
